Organism: Spirodela polyrhiza
Source: MapMan bin assignment (MapMan store resource 545)

Polypeptide (1):
spipo4g0011600

CEP-receptor kinase (2):
spipo0g0097100, spipo2g0107300

MapMan bin: Nutrient uptake > nitrogen assimilation > systemic nitrogen signalling
Identifier: 25.1.1
Parent bin: Nutrient uptake > nitrogen assimilation
Child terms with annotated genes: Nutrient uptake > nitrogen assimilation > systemic nitrogen signalling > signalling polypeptide (CEP) (1); Nutrient uptake > nitrogen assimilation > systemic nitrogen signalling > CEP-receptor kinase (CEPR) (2)
